NAD metabolism in Lactobacillus intestinalis ERR2221123
Subsystem of AGORA2 Lactobacillus intestinalis ERR2221123, a genome-scale metabolic model of Lactobacillus intestinalis ERR2221123, version 2.01. It holds 8 reactions and 6 genes.
Reactions are grouped by the subsystem they have in other AGORA2 strains.

1. NAD Kinase (NADK), EC 2.7.1.23
   ATP + Nicotinamide adenine dinucleotide => ADP + proton + Nicotinamide adenine dinucleotide phosphate  (cytoplasm)
   Genes: ERR2221123.contigs.RAST.CDS.1198

2. NAD kinase (dTTP) (NADK2), EC 2.7.1.23
   dTTP + Nicotinamide adenine dinucleotide => dTDP + proton + Nicotinamide adenine dinucleotide phosphate  (cytoplasm)
   Genes: ERR2221123.contigs.RAST.CDS.1198

3. nicotinamidase (NNAM), EC 3.5.1.19
   Water + Nicotinamide => Nicotinate + Ammonium  (cytoplasm)
   Genes: ERR2221123.contigs.RAST.CDS.1494

4. NAPRTase (NAPRT), EC 2.4.2.11
   proton + Nicotinate + 5-Phospho-alpha-D-ribose 1-diphosphate => Nicotinate D-ribonucleotide + Diphosphate  (cytoplasm)
   Genes: ERR2221123.contigs.RAST.CDS.1261

5. Nicotinate-Nucleotide Adenylyltransferase (NNATr), EC 2.7.7.1, 2.7.7.18
   ATP + proton + Nicotinate D-ribonucleotide => Deamino-NAD+ + Diphosphate  (cytoplasm)
   Genes: ERR2221123.contigs.RAST.CDS.622

6. NAD synthase (nh3) (NADS1), EC 6.3.1.5, 6.3.5.1
   ATP + Deamino-NAD+ + Ammonium => AMP + proton + Nicotinamide adenine dinucleotide + Diphosphate  (cytoplasm)
   Genes: ERR2221123.contigs.RAST.CDS.1260

7. Nicotinate-nucleotide dimethylbenzimidazole phosphoribosyltransferase (NNDMBRT), EC 2.4.2.21
   5,6-Dimethylbenzimidazole + Nicotinate D-ribonucleotide => N1-(5-Phospho-alpha-D-ribosyl)-5,6-dimethylbenzimidazole + proton + Nicotinate  (cytoplasm)

8. Nicotinate D-Ribonucleotide Phosphohydrolase (NT5C), EC 3.1.3.-, 3.1.3.5
   Water + Nicotinate D-ribonucleotide => Nicotinate D-ribonucleoside + hydrogenphosphate  (cytoplasm)
   Genes: ERR2221123.contigs.RAST.CDS.1590

Genes: ERR2221123.contigs.RAST.CDS.1198, ERR2221123.contigs.RAST.CDS.1260, ERR2221123.contigs.RAST.CDS.1261, ERR2221123.contigs.RAST.CDS.1494, ERR2221123.contigs.RAST.CDS.622, ERR2221123.contigs.RAST.CDS.1590